# Terpenoid backbone biosynthesis - Pseudazoarcus pumilus
KEGG pathway atw00900
Organism: Pseudazoarcus pumilus (Prokaryotes > Bacteria > Betaproteobacteria > Pseudazoarcus)
Genes are placed on KEGG's reference pathway by orthology. The organism may not use every step.
Class: Metabolism > Metabolism of terpenoids and polyketides

[C5 isoprenoid biosynthesis, non-mevalonate pathway (module M00096, partly present)]
(1) D-Glyceraldehyde 3-phosphate + Pyruvate <=> 1-Deoxy-D-xylulose 5-phosphate. Pyruvate + D-Glyceraldehyde 3-phosphate <=> 1-Deoxy-D-xylulose 5-phosphate + CO2 (R05636, EC 2.2.1.7). Catalysed by 1-deoxy-D-xylulose-5-phosphate synthase: C0099_12200.
(2) 1-Deoxy-D-xylulose 5-phosphate => 2-C-Methyl-D-erythritol 4-phosphate. 2-C-Methyl-D-erythritol 4-phosphate + NADP+ <=> 1-Deoxy-D-xylulose 5-phosphate + NADPH + H+ (R05688, EC 1.1.1.267). Catalysed by 1-deoxy-D-xylulose-5-phosphate reductoisomerase: C0099_07470.
(3) 2-C-Methyl-D-erythritol 4-phosphate => 4-(Cytidine 5'-diphospho)-2-C-methyl-D-erythritol. 2-C-Methyl-D-erythritol 4-phosphate + CTP <=> 4-(Cytidine 5'-diphospho)-2-C-methyl-D-erythritol + Diphosphate (R05633, EC 2.7.7.60). Catalysed by 2-C-methyl-D-erythritol 4-phosphate cytidylyltransferase: C0099_08055.
(4) 4-(Cytidine 5'-diphospho)-2-C-methyl-D-erythritol => 2-Phospho-4-(cytidine 5'-diphospho)-2-C-methyl-D-erythritol. 4-(Cytidine 5'-diphospho)-2-C-methyl-D-erythritol + ATP <=> 2-Phospho-4-(cytidine 5'-diphospho)-2-C-methyl-D-erythritol + ADP (R05634, EC 2.7.1.148). Catalysed by 4-diphosphocytidyl-2-C-methyl-D-erythritol kinase: C0099_04800.
(5) 2-Phospho-4-(cytidine 5'-diphospho)-2-C-methyl-D-erythritol => 2-C-Methyl-D-erythritol 2,4-cyclodiphosphate. 2-Phospho-4-(cytidine 5'-diphospho)-2-C-methyl-D-erythritol <=> 2-C-Methyl-D-erythritol 2,4-cyclodiphosphate + CMP (R05637, EC 4.6.1.12). Catalysed by 2-C-methyl-D-erythritol 2,4-cyclodiphosphate synthase: C0099_08050.
(6) 2-C-Methyl-D-erythritol 2,4-cyclodiphosphate => 1-Hydroxy-2-methyl-2-butenyl 4-diphosphate. 2-C-Methyl-D-erythritol 2,4-cyclodiphosphate + 2 Reduced ferredoxin <=> 1-Hydroxy-2-methyl-2-butenyl 4-diphosphate + H2O + 2 Oxidized ferredoxin (R08689, EC 1.17.7.1). Catalysed by (E)-4-hydroxy-3-methylbut-2-enyl-diphosphate synthase: ispG (C0099_03490). Alternatively: 1-Hydroxy-2-methyl-2-butenyl 4-diphosphate + H2O + Oxidized flavodoxin <=> 2-C-Methyl-D-erythritol 2,4-cyclodiphosphate + Reduced flavodoxin (R10859, EC 1.17.7.3). Catalysed by (E)-4-hydroxy-3-methylbut-2-enyl-diphosphate synthase: ispG.
(7) 1-Hydroxy-2-methyl-2-butenyl 4-diphosphate => Isopentenyl diphosphate. 1-Hydroxy-2-methyl-2-butenyl 4-diphosphate + 2 Reduced ferredoxin + 2 H+ <=> Isopentenyl diphosphate + 2 Oxidized ferredoxin + H2O (R05884, EC 1.17.7.4). Catalysed by 4-hydroxy-3-methylbut-2-en-1-yl diphosphate reductase: C0099_12180.
(8) Isopentenyl diphosphate <=> Dimethylallyl diphosphate. Reaction R01123. No gene is listed for this step.

[C10-C20 isoprenoid biosynthesis, bacteria (module M00364, partly present)]
(1) Dimethylallyl diphosphate + Isopentenyl diphosphate => Geranyl diphosphate. Dimethylallyl diphosphate + Isopentenyl diphosphate <=> Diphosphate + Geranyl diphosphate (R01658, EC 2.5.1.1). Catalysed by farnesyl diphosphate synthase: C0099_12195.
(2) Geranyl diphosphate + Isopentenyl diphosphate => trans,trans-Farnesyl diphosphate. Geranyl diphosphate + Isopentenyl diphosphate <=> Diphosphate + trans,trans-Farnesyl diphosphate (R02003, EC 2.5.1.10). Catalysed by farnesyl diphosphate synthase: C0099_12195.
(3) trans,trans-Farnesyl diphosphate + Isopentenyl diphosphate => Geranylgeranyl diphosphate. Reaction R02061. No gene is listed for this step.

[Further reactions]
Acetyl-CoA <=> Acetoacetyl-CoA. 2 Acetyl-CoA <=> CoA + Acetoacetyl-CoA (R00238, EC 2.3.1.9). Catalysed by acetyl-CoA C-acetyltransferase: C0099_02010, C0099_11395.
trans-Anhydromevalonate 5-phosphate => Isopentenyl phosphate. trans-Anhydromevalonate 5-phosphate <=> Isopentenyl phosphate + CO2 (R12895, EC 4.1.1.126). Catalysed by flavin prenyltransferase: C0099_00925, C0099_09910.
1-Hydroxy-2-methyl-2-butenyl 4-diphosphate => Dimethylallyl diphosphate. Dimethylallyl diphosphate + 2 Oxidized ferredoxin + H2O <=> 1-Hydroxy-2-methyl-2-butenyl 4-diphosphate + 2 Reduced ferredoxin + 2 H+ (R08210, EC 1.17.7.4). Catalysed by 4-hydroxy-3-methylbut-2-en-1-yl diphosphate reductase: C0099_12180.
trans,trans-Farnesyl diphosphate => di-trans,poly-cis-Undecaprenyl diphosphate. trans,trans-Farnesyl diphosphate + 8 Isopentenyl diphosphate <=> di-trans,poly-cis-Undecaprenyl diphosphate + 8 Diphosphate (R06447, EC 2.5.1.31). Catalysed by undecaprenyl diphosphate synthase: uppS (C0099_07460).
trans,trans-Farnesyl diphosphate => all-trans-Octaprenyl diphosphate. trans,trans-Farnesyl diphosphate + 5 Isopentenyl diphosphate <=> all-trans-Octaprenyl diphosphate + 5 Diphosphate (R09248, EC 2.5.1.90). Catalysed by octaprenyl-diphosphate synthase: C0099_11995.
